# Vancomycin resistance - Croceicoccus naphthovorans
KEGG pathway cna01502
Organism: Croceicoccus naphthovorans (Prokaryotes > Bacteria > Alphaproteobacteria > Croceicoccus)
The steps and any description are KEGG's general ones. This genome's genes are matched to them by orthology.
Only part of this genome's gene assignments is listed here.
Class: Human Diseases > Drug resistance: antimicrobial

[Genes]
  mraY (AB433_13550): phospho-N-acetylmuramoyl-pentapeptide-transferase [K01000; EC 2.7.8.13]
  AB433_08580: alanine racemase [K01775; EC 5.1.1.1]
  AB433_05530: hypothetical protein [K01929; EC 6.3.2.10]
  AB433_13555: hypothetical protein [K01929; EC 6.3.2.10]
  AB433_13535: UDP-diphospho-muramoylpentapeptide beta-N-acetylglucosaminyltransferase [K02563; EC 2.4.1.227]
